# Vesicle trafficking > post-Golgi trafficking > vesicle tethering > RAB-GTPase membrane association > RAB-GDI displacement factor (GDF) activities

Organism: Zea mays
Source: MapMan bin assignment (PLAZA 5.0)

Vesicle trafficking > post-Golgi trafficking > vesicle tethering > RAB-GTPase membrane association > RAB-GDI displacement factor (GDF) activities > A-class Rab-GDF protein (2):
LOC100192800, LOC103630431

Vesicle trafficking > post-Golgi trafficking > vesicle tethering > RAB-GTPase membrane association > RAB-GDI displacement factor (GDF) activities > B-G-class Rab-GDF protein (10):
- LOC100280799 (prenylated Rab receptor 2)
- LOC100273220 (uncharacterized LOC100273220)
- LOC100284987 (prenylated Rab receptor 2)
- LOC100280819 (prenylated Rab receptor 2)
- LOC100283839 (prenylated rab acceptor family protein)
- LOC100192789 (prenylated Rab receptor 2)
- LOC100285355 (prenylated Rab receptor 2)
- LOC100282720 (prenylated Rab receptor 2)
- LOC100283796 (prenylated Rab receptor 2)
- LOC100282099 (prenylated rab acceptor family protein)

Vesicle trafficking > post-Golgi trafficking > vesicle tethering > RAB-GTPase membrane association > RAB-GDI displacement factor (GDF) activities > H-class Rab-GDF protein (1):
- LOC100272513 (PRA1 family protein H)

Identifier: 22.3.4.4.3
Parent bin: Vesicle trafficking > post-Golgi trafficking > vesicle tethering > RAB-GTPase membrane association
Child terms with annotated genes: Vesicle trafficking > post-Golgi trafficking > vesicle tethering > RAB-GTPase membrane association > RAB-GDI displacement factor (GDF) activities > A-class Rab-GDF protein (2); Vesicle trafficking > post-Golgi trafficking > vesicle tethering > RAB-GTPase membrane association > RAB-GDI displacement factor (GDF) activities > B-G-class Rab-GDF protein (10); Vesicle trafficking > post-Golgi trafficking > vesicle tethering > RAB-GTPase membrane association > RAB-GDI displacement factor (GDF) activities > H-class Rab-GDF protein (1)
